Organism: Rattus norvegicus (translated from human by orthology)

Regulation collected from pathway and interaction resources:
- A0A0G2JSI8 regulates transcription of [this gene product] [HTRIdb; PMID 20610535]
- Binding partners, no direction known: Abl1 [DOMINO, SPIKE; PMID 17474147]; Fbln5 [DOMINO, SPIKE; PMID 17581631]; Fyn [DOMINO, SPIKE; PMID 17474147]

Target: Ltbp2
Identifier: A0A0G2K1G5